Siroheme biosynthesis in Flavimobilis soli

Class: Porphyrin-containing compound metabolism. Proteins placed by automatic annotation (unreviewed entries).

Sub-pathway: sirohydrochlorin from precorrin-2
Step 1 of 1: precorrin-2 dehydrogenase (EC 1.3.1.76). Genes: ATL41_0867 (A0A2A9EB32)
  precorrin-2 + NAD(+) = sirohydrochlorin + NADH + 2 H(+) [RHEA:15613]
